EMBL GEMs Mycobacterium parascrofulaceum ATCC BAA 614: Purine and Pyrimidine Biosynthesis
Organism: Mycobacterium parascrofulaceum ATCC BAA 614
20 reactions and 23 genes.
The model file names no subsystems; reactions are grouped by the subsystem or pathway that their identifiers have in BiGG, VMH, KEGG or MetaCyc, so a group may be only a fragment of its pathway.

1. Adenylosuccinate synthase (ADSS), EC 6.3.4.4
   L-Aspartate + GTP + IMP => N6-(1,2-Dicarboxyethyl)-AMP + GDP + 2 H+ + Phosphate  (cytosol)
   Genes: WP_007167503.1

2. Adenylsuccinate lyase (ADSL1r), EC 4.3.2.2
   N6-(1,2-Dicarboxyethyl)-AMP <=> AMP + Fumarate  (cytosol)
   Genes: WP_040620806.1

3. Adenylosuccinate lyase (ADSL2r), EC 4.3.2.2
   (S)-2-[5-Amino-1-(5-phospho-D-ribosyl)imidazole-4-carboxamido]succinate <=> 5-Amino-1-(5-Phospho-D-ribosyl)imidazole-4-carboxamide + Fumarate  (cytosol)
   Genes: WP_040620806.1

4. Phosphoribosylaminoimidazolecarboxamide formyltransferase (AICART), EC 2.1.2.3
   10-Formyltetrahydrofolate + 5-Amino-1-(5-Phospho-D-ribosyl)imidazole-4-carboxamide <=> 5-Formamido-1-(5-phospho-D-ribosyl)imidazole-4-carboxamide + 5,6,7,8-Tetrahydrofolate  (cytosol)
   Genes: WP_007168765.1

5. IMP cyclohydrolase (IMPC), EC 3.5.4.10
   H2O + IMP <=> 5-Formamido-1-(5-phospho-D-ribosyl)imidazole-4-carboxamide  (cytosol)
   Genes: WP_007168765.1

6. Phosphoribosylglycinamide formyltransferase (GARFT), EC 2.1.2.2
   10-Formyltetrahydrofolate + N1-(5-Phospho-D-ribosyl)glycinamide <=> N2-Formyl-N1-(5-phospho-D-ribosyl)glycinamide + H+ + 5,6,7,8-Tetrahydrofolate  (cytosol)
   Genes: WP_007167505.1 or WP_040622695.1

7. Phosphoribosylformylglycinamidine synthase (PRFGS), EC 6.3.5.3
   ATP + N2-Formyl-N1-(5-phospho-D-ribosyl)glycinamide + L-Glutamine + H2O => ADP + 2-(Formamido)-N1-(5-phospho-D-ribosyl)acetamidine + L-Glutamate + H+ + Phosphate  (cytosol)
   Genes: WP_007166345.1 and WP_007166369.1

8. Phosphoribosylaminoimidazole synthase (PRAIS), EC 6.3.3.1
   ATP + 2-(Formamido)-N1-(5-phospho-D-ribosyl)acetamidine => ADP + 5-amino-1-(5-phospho-D-ribosyl)imidazole + 2 H+ + Phosphate  (cytosol)
   Genes: WP_040620793.1

9. Aspartate carbamoyltransferase (ASPCT), EC 2.1.3.2
   L-Aspartate + Carbamoyl phosphate => N-Carbamoyl-L-aspartate + H+ + Phosphate  (cytosol)
   Genes: WP_007171934.1

10. Dihydroorotase (DHORTS), EC 3.5.2.3
   (S)-Dihydroorotate + H2O <=> N-Carbamoyl-L-aspartate + H+  (cytosol)
   Genes: WP_007171933.1

11. CTP synthase (glutamine) (CTPS2), EC 6.3.4.2
   ATP + L-Glutamine + H2O + UTP => ADP + CTP + L-Glutamate + 2 H+ + Phosphate  (cytosol)
   Genes: WP_007169806.1

12. Dihydoorotic acid dehydrogenase (quinone8) (DHORD2)
   (S)-Dihydroorotate + Ubiquinone-8 => Orotate + Ubiquinol-8  (cytosol)
   Genes: WP_007170410.1

13. Orotate phosphoribosyltransferase (ORPT), EC 2.4.2.10
   Orotidine 5'-phosphate + Diphosphate <=> Orotate + 5-Phospho-alpha-D-ribose 1-diphosphate  (cytosol)
   Genes: WP_040621909.1

14. Glutamine phosphoribosyldiphosphate amidotransferase (GLUPRT), EC 2.4.2.14
   L-Glutamine + H2O + 5-Phospho-alpha-D-ribose 1-diphosphate => L-Glutamate + Diphosphate + 5-Phospho-beta-D-ribosylamine  (cytosol)
   Genes: WP_007169680.1 or WP_085981538.1

15. Phosphoribosylglycinamide synthase (PRAGSr), EC 6.3.4.13
   ATP + Glycine + 5-Phospho-beta-D-ribosylamine <=> ADP + N1-(5-Phospho-D-ribosyl)glycinamide + H+ + Phosphate  (cytosol)
   Genes: WP_007166387.1

16. Dihydroorotic acid (menaquinone-8) (DHORD5)
   (S)-Dihydroorotate + Menaquinone 8 => Menaquinol 8 + Orotate  (cytosol)
   Genes: WP_007170410.1

17. IMP dehydrogenase (IMPD), EC 1.1.1.205
   H2O + IMP + NAD+ => H+ + NADH + Xanthosine 5'-phosphate  (cytosol)
   Genes: WP_040622910.1 or (WP_007167939.1 and WP_007167940.1 and WP_007170024.1)

18. GMP synthase (GMPS2), EC 6.3.5.2
   ATP + L-Glutamine + H2O + Xanthosine 5'-phosphate => AMP + L-Glutamate + GMP + 2 H+ + Diphosphate  (cytosol)
   Genes: WP_083801941.1

19. Orotidine-5'-phosphate decarboxylase (OMPDC), EC 4.1.1.23
   H+ + Orotidine 5'-phosphate => CO2 + UMP  (cytosol)
   Genes: WP_007171929.1

20. Phosphoribosylaminoimidazolesuccinocarboxamide synthase (PRASCSi), EC 6.3.2.6
   5-amino-1-(5-phospho-D-ribosyl)imidazole-4-carboxylate + L-Aspartate + ATP => (S)-2-[5-Amino-1-(5-phospho-D-ribosyl)imidazole-4-carboxamido]succinate + ADP + H+ + Phosphate  (cytosol)
   Genes: WP_007166378.1